Organism: Mus musculus
Source: Rat Genome Database disease ontology annotations
Evidence codes: ISO sequence orthology

Genes annotated directly (1):
- Naga (N-acetyl galactosaminidase, alpha): ISO from OMIM; ISO from ClinVar PMID:11251574; ISO from CTD PMID:19683538

Disease: Schindler disease type 1
A Schindler disease characterized by infantile onset of neuroaxonal dystrophy that has material basis in homozygous or compound heterozygous mutation in the NAGA gene on chromosome 22q13.2.
Identifier: DOID:0112318
Synonyms: Alpha-Galactosidase B Deficiency; Alpha-Galnac Deficiency, Schindler Type; Alpha-N-acetylgalactosaminidase deficiency, type 1; Alpha-N-Acetylgalactosaminidase Deficiency, Type I; Angiokeratoma Corporis Diffusum-Glycopeptiduria; Galb Deficiency
Parent terms: is a Schindler disease; is a neuroaxonal dystrophy
